Fra10ac1
Organism: Mus musculus (translated from human by orthology)
Identifier: Q8BP78
Protein name: Protein FRA10AC1 homolog

Regulation collected from pathway and interaction resources:
Map3k12 (Mitogen-activated protein kinase kinase kinase 12) acts on Fra10ac1 [HPRD, Lit-BM-17, PhosphoPoint, SPIKE; PMID 16169070]
Binding partners, no direction known: AW209491 [HPRD, SPIKE; PMID 16169070]; Adprs [HPRD, SPIKE; PMID 16169070]; Ess2 [HINT, IntAct, Lit-BM-17; PMID 33961781, 34694367, 22365833]; Gatd3 [HPRD, SPIKE; PMID 16169070]; Gdpd2 [HPRD, SPIKE; PMID 16169070]; Glrx3 [HPRD, SPIKE; PMID 16169070]; Habp4 [HPRD, SPIKE; PMID 16169070]; Vps29 [HPRD, SPIKE; PMID 16169070]